# Vesicle trafficking > post-Golgi trafficking > vesicle tethering > RAB-GTPase activities > G-class RAB GTPase

Organism: Carica papaya
Source: MapMan bin assignment (PLAZA 5.0)

Genes assigned to this bin (3):
- Cpa.g.sc62.138
- Cpa.g.sc26.123
- Cpa.g.sc191.15

Identifier: 22.3.4.1.7
Parent bin: Vesicle trafficking > post-Golgi trafficking > vesicle tethering > RAB-GTPase activities
